# Lipid metabolism > lipid degradation > fatty acid degradation > core beta-oxidation

Organism: Capsicum annuum
Source: MapMan bin assignment (PLAZA 5.0)

Lipid metabolism > lipid degradation > fatty acid degradation > core beta-oxidation > acyl CoA oxidase (ACX) (4):
CAN.G243.8, CAN.G725.4, CAN.G782.15, CAN.G823.1

Lipid metabolism > lipid degradation > fatty acid degradation > core beta-oxidation > multifunctional enzyme (MFP) (6):
- CAN.G1280.7
- CAN.G1989.3
- CAN.G484.46
- CAN.G1774.13
- CAN.G21.40
- CAN.G421.10

Lipid metabolism > lipid degradation > fatty acid degradation > core beta-oxidation > 3-ketoacyl-CoA thiolase (KAT) (2):
CAN.G119.4, CAN.G500.85

Identifier: 5.7.3.2
Parent bin: Lipid metabolism > lipid degradation > fatty acid degradation
Child terms with annotated genes: Lipid metabolism > lipid degradation > fatty acid degradation > core beta-oxidation > acyl CoA oxidase (ACX) (4); Lipid metabolism > lipid degradation > fatty acid degradation > core beta-oxidation > multifunctional enzyme (MFP) (6); Lipid metabolism > lipid degradation > fatty acid degradation > core beta-oxidation > 3-ketoacyl-CoA thiolase (KAT) (2)
